EMBL GEMs Streptomyces azureus ATCC 14921: Fatty acid activation
Organism: Streptomyces azureus ATCC 14921
6 reactions and 6 genes.
The model file names no subsystems; reactions are grouped by the subsystem or pathway that their identifiers have in BiGG, VMH, KEGG or MetaCyc, so a group may be only a fragment of its pathway.

reaction | equation | compartment | EC | gene rule | PMID
Fatty acid  CoA ligase  hexadecanoate | ATP + CoA + Hexadecanoate (n-C16:0) -> AMP + Palmitoyl-CoA (n-C16:0CoA) + Diphosphate | cytosol | 6.2.1.3 | WP_059414295.1 or WP_059416970.1 or WP_059419617.1 or WP_059420234.1 or WP_059421536.1 or WP_059421569.1 | -
Fatty acid  CoA ligase  hexadecenoate | ATP + CoA + Hexadecenoate (n-C16:1) -> AMP + Hexadecenoyl-CoA (n-C16:1CoA) + Diphosphate | cytosol | - | WP_059414295.1 or WP_059419617.1 or WP_059420234.1 or WP_059421536.1 | -
Fatty acid  CoA ligase  octadecanoate | ATP + CoA + Octadecanoate (n-C18:0) -> AMP + Diphosphate + Stearoyl-CoA (n-C18:0CoA) | cytosol | 6.2.1.3 | WP_059414295.1 | -
Fatty acid  CoA ligase  octadecenoate | ATP + CoA + Octadecenoate (n-C18:1) -> AMP + Octadecenoyl-CoA (n-C18:1CoA) + Diphosphate | cytosol | - | WP_059414295.1 or WP_059419617.1 or WP_059420234.1 or WP_059421536.1 | -
Fatty-acid--CoA ligase | ATP + CoA + Arachidic acid -> AMP + Diphosphate + Arachidyl coenzyme A | cytosol | - | WP_059414295.1 | -
Fatty-acid--CoA ligase (octanoate) | ATP + CoA + Octanoate (n-C8:0) -> AMP + Octanoyl-CoA (n-C8:0CoA) + Diphosphate | cytosol | 6.2.1.3 | WP_059414295.1 | -